MapMan bin: Secondary metabolism > terpenoids > methylerythritol phosphate (MEP) pathway
Species: Trifolium pratense
Database: MapMan bin assignment (PLAZA 5.0)
Identifier: 9.1.2
Parent bin: Secondary metabolism > terpenoids
Child terms with annotated genes: Secondary metabolism > terpenoids > methylerythritol phosphate (MEP) pathway > 1-deoxy-d-xylulose 5-phosphate import (2); Secondary metabolism > terpenoids > methylerythritol phosphate (MEP) pathway > 1-deoxy-D-xylulose 5-phosphate synthase (DXS) (6); Secondary metabolism > terpenoids > methylerythritol phosphate (MEP) pathway > 1-deoxy-D-xylulose 5-phosphate reductase (DXR) (2); Secondary metabolism > terpenoids > methylerythritol phosphate (MEP) pathway > 4-diphosphocytidyl-2-C-methyl-D-erythritol synthase (1); Secondary metabolism > terpenoids > methylerythritol phosphate (MEP) pathway > 4-diphosphocytidyl-2-C-methyl-D-erythritol kinase (1); Secondary metabolism > terpenoids > methylerythritol phosphate (MEP) pathway > 2-C-methyl-D-erythritol 2,4-cyclodiphosphate synthase (1); Secondary metabolism > terpenoids > methylerythritol phosphate (MEP) pathway > 4-hydroxy-3-methylbut-2-enyl diphosphate synthase (1); Secondary metabolism > terpenoids > methylerythritol phosphate (MEP) pathway > 4-hydroxy-3-methylbut-2-enyl diphosphate reductase (2)

Secondary metabolism > terpenoids > methylerythritol phosphate (MEP) pathway > 1-deoxy-d-xylulose 5-phosphate import (2):
- TPR.G12406
- TPR.G17489

Secondary metabolism > terpenoids > methylerythritol phosphate (MEP) pathway > 1-deoxy-D-xylulose 5-phosphate synthase (DXS) (6):
- TPR.G12097
- TPR.G25773
- TPR.G14958
- TPR.G1504
- TPR.G29824
- TPR.G28555

Secondary metabolism > terpenoids > methylerythritol phosphate (MEP) pathway > 1-deoxy-D-xylulose 5-phosphate reductase (DXR) (2):
TPR.G31563 TPR.G37486

Secondary metabolism > terpenoids > methylerythritol phosphate (MEP) pathway > 4-diphosphocytidyl-2-C-methyl-D-erythritol synthase (1):
TPR.G5996

Secondary metabolism > terpenoids > methylerythritol phosphate (MEP) pathway > 4-diphosphocytidyl-2-C-methyl-D-erythritol kinase (1):
TPR.G11861

Secondary metabolism > terpenoids > methylerythritol phosphate (MEP) pathway > 2-C-methyl-D-erythritol 2,4-cyclodiphosphate synthase (1):
TPR.G6615

Secondary metabolism > terpenoids > methylerythritol phosphate (MEP) pathway > 4-hydroxy-3-methylbut-2-enyl diphosphate synthase (1):
- TPR.G11486

Secondary metabolism > terpenoids > methylerythritol phosphate (MEP) pathway > 4-hydroxy-3-methylbut-2-enyl diphosphate reductase (2):
- TPR.G15573
- TPR.G28053
